UDP-N-acetyl-alpha-D-glucosamine biosynthesis in Mycolicibacterium tokaiense

Class: Nucleotide-sugar biosynthesis. Proteins placed by automatic annotation (unreviewed entries).

Sub-pathway: UDP-N-acetyl-alpha-D-glucosamine from N-acetyl-alpha-D-glucosamine 1-phosphate
Step 1 of 1: UDP-N-acetylglucosamine diphosphorylase (EC 2.7.7.23); glucosamine-1-phosphate N-acetyltransferase (EC 2.3.1.157). Genes: glmU (NCTC10821_04137, A0A378TLV1)
  N-acetyl-alpha-D-glucosamine 1-phosphate + UTP + H(+) = UDP-N-acetyl-alpha-D-glucosamine + diphosphate [RHEA:13509]
  alpha-D-glucosamine 1-phosphate + acetyl-CoA = N-acetyl-alpha-D-glucosamine 1-phosphate + CoA + H(+) [RHEA:13725]
